Glycerophospholipid metabolism in Rhodanobacter denitrificans 2APBS1 (part 1 of 2)
Subsystem of EMBL GEMs Rhodanobacter denitrificans 2APBS1, a genome-scale metabolic model of Rhodanobacter denitrificans 2APBS1. It holds 164 reactions and 23 genes.
The model file names no subsystems; reactions are grouped by the subsystem or pathway that their identifiers have in BiGG, VMH, KEGG or MetaCyc, so a group may be only a fragment of its pathway.

reaction | equation | compartment | EC | gene rule | PMID
2AGPEAT120: 2-acyl-glycerophospho-ethanolamine acyltransferase (n-C12:0) | 2-Acyl-sn-glycero-3-phosphoethanolamine (n-C12:0) + ATP + Dodecanoate (n-C12:0) => AMP + Phosphatidylethanolamine (didodecanoyl, n-C12:0) + Diphosphate | cytosol | - | WP_015449121.1 | -
2AGPEAT140: 2-acyl-glycerophospho-ethanolamine acyltransferase (n-C14:0) | 2-Acyl-sn-glycero-3-phosphoethanolamine (n-C14:0) + ATP + Tetradecanoate (n-C14:0) => AMP + Phosphatidylethanolamine (ditetradecanoyl, n-C14:0) + Diphosphate | cytosol | - | WP_015449121.1 | -
2AGPEAT141: 2-acyl-glycerophospho-ethanolamine acyltransferase (n-C14:1) | 2-Acyl-sn-glycero-3-phosphoethanolamine (n-C14:1) + ATP + Tetradecenoate (n-C14:1) => AMP + Phosphatidylethanolamine (ditetradec-7-enoyl, n-C14:1) + Diphosphate | cytosol | - | WP_015449121.1 | -
2AGPEAT161: 2-acyl-glycerophospho-ethanolamine acyltransferase (n-C16:1) | 2-Acyl-sn-glycero-3-phosphoethanolamine (n-C16:1) + ATP + Hexadecenoate (n-C16:1) => AMP + Phosphatidylethanolamine (dihexadec-9enoyl, n-C16:1) + Diphosphate | cytosol | - | WP_015449121.1 | -
2AGPEAT181: 2-acyl-glycerophospho-ethanolamine acyltransferase (n-C18:1) | 2-Acyl-sn-glycero-3-phosphoethanolamine (n-C18:1) + ATP + Octadecenoate (n-C18:1) => AMP + Phosphatidylethanolamine (dioctadec-11-enoyl, n-C18:1) + Diphosphate | cytosol | - | WP_015449121.1 | -
2AGPGAT120: 2-acyl-glycerophospho-glycerol acyltransferase (n-C12:0) | 2-Acyl-sn-glycero-3-phosphoglycerol (n-C12:0) + ATP + Dodecanoate (n-C12:0) => AMP + Phosphatidylglycerol (didodecanoyl, n-C12:0) + Diphosphate | cytosol | - | WP_015449121.1 | -
2AGPGAT140: 2-acyl-glycerophospho-glycerol acyltransferase (n-C14:0) | 2-Acyl-sn-glycero-3-phosphoglycerol (n-C14:0) + ATP + Tetradecanoate (n-C14:0) => AMP + Phosphatidylglycerol (ditetradecanoyl, n-C14:0) + Diphosphate | cytosol | - | WP_015449121.1 | -
2AGPGAT141: 2-acyl-glycerophospho-glycerol acyltransferase (n-C14:1) | 2-Acyl-sn-glycero-3-phosphoglycerol (n-C14:1) + ATP + Tetradecenoate (n-C14:1) => AMP + Phosphatidylglycerol (ditetradec-7-enoyl, n-C14:1) + Diphosphate | cytosol | - | WP_015449121.1 | -
2AGPGAT161: 2-acyl-glycerophospho-glycerol acyltransferase (n-C16:1) | 2-Acyl-sn-glycero-3-phosphoglycerol (n-C16:1) + ATP + Hexadecenoate (n-C16:1) => AMP + Phosphatidylglycerol (dihexadec-9-enoyl, n-C16:1) + Diphosphate | cytosol | - | WP_015449121.1 | -
2AGPGAT181: 2-acyl-glycerophospho-glycerol acyltransferase (n-C18:1) | 2-Acyl-sn-glycero-3-phosphoglycerol (n-C18:1) + ATP + Octadecenoate (n-C18:1) => AMP + Phosphatidylglycerol (dioctadec-11-enoyl, n-C18:1) + Diphosphate | cytosol | - | WP_015449121.1 | -
LPLIPAL2E160: Lysophospholipase L2 (2-acylglycerophosphoethanolamine, n-C16:0) | 2-Acyl-sn-glycero-3-phosphoethanolamine (n-C16:0) + H2O => Sn-Glycero-3-phosphoethanolamine + H+ + Hexadecanoate (n-C16:0) | cytosol | 3.1.1.5 | WP_007508779.1 | -
GPDDA2: Glycerophosphodiester phosphodiesterase (Glycerophosphoethanolamine) | Sn-Glycero-3-phosphoethanolamine + H2O => Ethanolamine + Glycerol 3-phosphate + H+ | cytosol | 3.1.4.46 | WP_015448957.1 | -
G3PAT120: Glycerol-3-phosphate acyltransferase (C12:0) | Dodecanoyl-ACP (n-C12:0ACP) + Glycerol 3-phosphate => 1-dodecanoyl-sn-glycerol 3-phosphate + Acyl carrier protein | cytosol | 2.3.1.15 | WP_015448909.1 | -
AGPAT120: 1-tetradecanoyl-sn-glycerol 3-phosphate O-acyltransferase (n-C12:0) | 1-dodecanoyl-sn-glycerol 3-phosphate + Dodecanoyl-ACP (n-C12:0ACP) => Acyl carrier protein + 1,2-didodecanoyl-sn-glycerol 3-phosphate | cytosol | 2.3.1.51 | WP_015446367.1 | -
DASYN120: CDP-diacylglycerol synthetase (n-C12:0) | CTP + H+ + 1,2-didodecanoyl-sn-glycerol 3-phosphate => CDP-1,2-didodecanoylglycerol + Diphosphate | cytosol | 2.7.7.41 | WP_015447105.1 | -
PGSA120: Phosphatidylglycerol synthase (n-C12:0) | CDP-1,2-didodecanoylglycerol + Glycerol 3-phosphate => CMP + H+ + Phosphatidylglycerophosphate (didodecanoyl, n-C12:0) | cytosol | 2.7.8.5 | pgsA [WP_007508567_1] | -
PGPP120: Phosphatidylglycerol phosphate phosphatase (n-C14:0) | H2O + Phosphatidylglycerophosphate (didodecanoyl, n-C12:0) => Phosphatidylglycerol (didodecanoyl, n-C12:0) + Phosphate | cytosol | 3.1.3.27 | WP_007512972.1 or WP_015446943.1 | -
PSSA120: Phosphatidylserine syntase (n-C12:0) | CDP-1,2-didodecanoylglycerol + L-Serine => CMP + H+ + Phosphatidylserine (didodecanoyl, n-C12:0) | cytosol | 2.7.8.8 | WP_015446982.1 or WP_015448924.1 | -
PSD120: Phosphatidylserine decarboxylase (n-C12:0) | H+ + Phosphatidylserine (didodecanoyl, n-C12:0) => CO2 + Phosphatidylethanolamine (didodecanoyl, n-C12:0) | cytosol | 4.1.1.65 | WP_015447318.1 or LRK52_RS13465 [WP_015448558_1] | -
PAPA120: Phosphatidate phosphatase (n-C12:0) | H2O + 1,2-didodecanoyl-sn-glycerol 3-phosphate => 1,2-Diacyl-sn-glycerol (didodecanoyl, n-C12:0) + Phosphate | cytosol | - | WP_007512972.1 | -
DAGK120: Diacylglycerol kinase (n-C12:0) | 1,2-Diacyl-sn-glycerol (didodecanoyl, n-C12:0) + ATP => ADP + H+ + 1,2-didodecanoyl-sn-glycerol 3-phosphate | cytosol | - | WP_007506988.1 | -
G3PAT140: Glycerol-3-phosphate acyltransferase (C14:0) | Glycerol 3-phosphate + Myristoyl-ACP (n-C14:0ACP) => 1-tetradecanoyl-sn-glycerol 3-phosphate + Acyl carrier protein | cytosol | 2.3.1.15 | - | -
AGPAT140: 1-tetradecanoyl-sn-glycerol 3-phosphate O-acyltransferase (n-C14:0) | 1-tetradecanoyl-sn-glycerol 3-phosphate + Myristoyl-ACP (n-C14:0ACP) => Acyl carrier protein + 1,2-ditetradecanoyl-sn-glycerol 3-phosphate | cytosol | 2.3.1.51 | - | -
DASYN140: CDP-diacylglycerol synthetase (n-C14:0) | CTP + H+ + 1,2-ditetradecanoyl-sn-glycerol 3-phosphate => CDP-1,2-ditetradecanoylglycerol + Diphosphate | cytosol | 2.7.7.41 | - | -
PGSA140: Phosphatidylglycerol synthase (n-C14:0) | CDP-1,2-ditetradecanoylglycerol + Glycerol 3-phosphate => CMP + H+ + Phosphatidylglycerophosphate (ditetradecanoyl, n-C14:0) | cytosol | - | pgsA [WP_007508567_1] | -
PGPP140: Phosphatidylglycerol phosphate phosphatase (n-C14:0) | H2O + Phosphatidylglycerophosphate (ditetradecanoyl, n-C14:0) => Phosphatidylglycerol (ditetradecanoyl, n-C14:0) + Phosphate | cytosol | - | WP_007512972.1 or WP_015446943.1 | -
PSSA140: Phosphatidylserine syntase (n-C14:0) | CDP-1,2-ditetradecanoylglycerol + L-Serine => CMP + H+ + Phosphatidylserine (ditetradecanoyl, n-C14:0) | cytosol | - | WP_015448924.1 | -
PSD140: Phosphatidylserine decarboxylase (n-C14:0) | H+ + Phosphatidylserine (ditetradecanoyl, n-C14:0) => CO2 + Phosphatidylethanolamine (ditetradecanoyl, n-C14:0) | cytosol | - | LRK52_RS13465 [WP_015448558_1] | -
PAPA140: Phosphatidate phosphatase (n-C14:0) | H2O + 1,2-ditetradecanoyl-sn-glycerol 3-phosphate => 1,2-Diacyl-sn-glycerol (ditetradecanoyl, n-C14:0) + Phosphate | cytosol | - | WP_007512972.1 | -
DAGK140: Diacylglycerol kinase (n-C14:0) | 1,2-Diacyl-sn-glycerol (ditetradecanoyl, n-C14:0) + ATP => ADP + H+ + 1,2-ditetradecanoyl-sn-glycerol 3-phosphate | cytosol | - | WP_007506988.1 | -
G3PAT141: Glycerol-3-phosphate acyltransferase (C14:1) | Glycerol 3-phosphate + Cis-tetradec-7-enoyl-[acyl-carrier protein] (n-C14:1) => 1-tetradec-7-enoyl-sn-glycerol 3-phosphate + Acyl carrier protein | cytosol | 2.3.1.15 | - | -
AGPAT141: 1-tetradec-7-enoyl-sn-glycerol 3-phosphate O-acyltransferase (n-C14:1) | 1-tetradec-7-enoyl-sn-glycerol 3-phosphate + Cis-tetradec-7-enoyl-[acyl-carrier protein] (n-C14:1) => Acyl carrier protein + 1,2-ditetradec-7-enoyl-sn-glycerol 3-phosphate | cytosol | 2.3.1.51 | - | -
DASYN141: CDP-diacylglycerol synthetase (n-C14:1) | CTP + H+ + 1,2-ditetradec-7-enoyl-sn-glycerol 3-phosphate => CDP-1,2-ditetradec-7-enoylglycerol + Diphosphate | cytosol | 2.7.7.41 | - | -
PGSA141: Phosphatidylglycerol synthase (n-C14:1) | CDP-1,2-ditetradec-7-enoylglycerol + Glycerol 3-phosphate => CMP + H+ + Phosphatidylglycerophosphate (ditetradec-7-enoyl, n-C14:1) | cytosol | - | pgsA [WP_007508567_1] | -
PGPP141: Phosphatidylglycerol phosphate phosphatase (n-C14:1) | H2O + Phosphatidylglycerophosphate (ditetradec-7-enoyl, n-C14:1) => Phosphatidylglycerol (ditetradec-7-enoyl, n-C14:1) + Phosphate | cytosol | - | WP_007512972.1 or WP_015446943.1 | -
PSSA141: Phosphatidylserine syntase (n-C14:1) | CDP-1,2-ditetradec-7-enoylglycerol + L-Serine => CMP + H+ + Phosphatidylserine (ditetradec-7-enoyl, n-C14:1) | cytosol | - | WP_015448924.1 | -
PSD141: Phosphatidylserine decarboxylase (n-C14:1) | H+ + Phosphatidylserine (ditetradec-7-enoyl, n-C14:1) => CO2 + Phosphatidylethanolamine (ditetradec-7-enoyl, n-C14:1) | cytosol | - | LRK52_RS13465 [WP_015448558_1] | -
PAPA141: Phosphatidate phosphatase (n-C14:1) | H2O + 1,2-ditetradec-7-enoyl-sn-glycerol 3-phosphate => 1,2-Diacyl-sn-glycerol (ditetradec-7-enoyl, n-C14:1) + Phosphate | cytosol | - | WP_007512972.1 | -
DAGK141: Diacylglycerol kinase (n-C14:1) | 1,2-Diacyl-sn-glycerol (ditetradec-7-enoyl, n-C14:1) + ATP => ADP + H+ + 1,2-ditetradec-7-enoyl-sn-glycerol 3-phosphate | cytosol | - | WP_007506988.1 | -
G3PAT160: Glycerol-3-phosphate acyltransferase (C16:0) | Glycerol 3-phosphate + Palmitoyl-ACP (n-C16:0ACP) => 1-hexadecanoyl-sn-glycerol 3-phosphate + Acyl carrier protein | cytosol | 2.3.1.15 | WP_015448909.1 | -
AGPAT160: 1-hexadecanoyl-sn-glycerol 3-phosphate O-acyltransferase (n-C16:0) | 1-hexadecanoyl-sn-glycerol 3-phosphate + Palmitoyl-ACP (n-C16:0ACP) => Acyl carrier protein + 1,2-dihexadecanoyl-sn-glycerol 3-phosphate | cytosol | 2.3.1.51 | WP_007512119.1 or WP_015446367.1 | -
DASYN160: CDP-diacylglycerol synthetase (n-C16:0) | CTP + H+ + 1,2-dihexadecanoyl-sn-glycerol 3-phosphate => CDP-1,2-dihexadecanoylglycerol + Diphosphate | cytosol | 2.7.7.41 | WP_015447105.1 | -
CDPPT160 | CDP-1,2-dihexadecanoylglycerol + Myo-Inositol => CMP + H+ + Phosphatidyl 1D myo inositol | cytosol | - | - | -
PGSA160: Phosphatidylglycerol synthase (n-C16:0) | CDP-1,2-dihexadecanoylglycerol + Glycerol 3-phosphate => CMP + H+ + Phosphatidylglycerophosphate (dihexadecanoyl, n-C16:0) | cytosol | 2.7.8.5 | pgsA [WP_007508567_1] | -
PGPP160: Phosphatidylglycerol phosphate phosphatase (n-C16:0) | H2O + Phosphatidylglycerophosphate (dihexadecanoyl, n-C16:0) => Phosphatidylglycerol (dihexadecanoyl, n-C16:0) + Phosphate | cytosol | 3.1.3.27 | WP_007512972.1 or WP_015446943.1 | -
PSSA160: Phosphatidylserine syntase (n-C16:0) | CDP-1,2-dihexadecanoylglycerol + L-Serine => CMP + H+ + Phosphatidylserine (dihexadecanoyl, n-C16:0) | cytosol | 2.7.8.8 | WP_015446982.1 or WP_015448924.1 | -
PSD160: Phosphatidylserine decarboxylase (n-C16:0) | H+ + Phosphatidylserine (dihexadecanoyl, n-C16:0) => CO2 + Phosphatidylethanolamine (dihexadecanoyl, n-C16:0) | cytosol | 4.1.1.65 | WP_015447318.1 or LRK52_RS13465 [WP_015448558_1] | -
PAPA160: Phosphatidate phosphatase (n-C16:0) | H2O + 1,2-dihexadecanoyl-sn-glycerol 3-phosphate => 1,2-Diacyl-sn-glycerol (dihexadecanoyl, n-C16:0) + Phosphate | cytosol | 3.1.3.4 | WP_007512972.1 or WP_015448916.1 | -
DAGK160: Diacylglycerol kinase (n-C16:0) | 1,2-Diacyl-sn-glycerol (dihexadecanoyl, n-C16:0) + ATP => ADP + H+ + 1,2-dihexadecanoyl-sn-glycerol 3-phosphate | cytosol | 2.7.1.107 | WP_007506988.1 | -
G3PAT161: Glycerol-3-phosphate acyltransferase (C16:1) | Glycerol 3-phosphate + Cis-hexadec-9-enoyl-[acyl-carrier protein] (n-C16:1) => 1-hexadec-9-enoyl-sn-glycerol 3-phosphate + Acyl carrier protein | cytosol | 2.3.1.15 | WP_015448909.1 | -
AGPAT161: 1-hexadec-7-enoyl-sn-glycerol 3-phosphate O-acyltransferase (n-C16:1) | 1-hexadec-9-enoyl-sn-glycerol 3-phosphate + Cis-hexadec-9-enoyl-[acyl-carrier protein] (n-C16:1) => Acyl carrier protein + 1,2-dihexadec-9-enoyl-sn-glycerol 3-phosphate | cytosol | 2.3.1.51 | WP_007512119.1 or WP_015446367.1 | -
DASYN161: CDP-diacylglycerol synthetase (n-C16:1) | CTP + H+ + 1,2-dihexadec-9-enoyl-sn-glycerol 3-phosphate => CDP-1,2-dihexadec-9-enoylglycerol + Diphosphate | cytosol | 2.7.7.41 | WP_015447105.1 | -
PGSA161: Phosphatidylglycerol synthase (n-C16:1) | CDP-1,2-dihexadec-9-enoylglycerol + Glycerol 3-phosphate => CMP + H+ + Phosphatidylglycerophosphate (dihexadec-9-enoyl, n-C16:1) | cytosol | 2.7.8.5 | pgsA [WP_007508567_1] | -
PGPP161: Phosphatidylglycerol phosphate phosphatase (n-C16:1) | H2O + Phosphatidylglycerophosphate (dihexadec-9-enoyl, n-C16:1) => Phosphatidylglycerol (dihexadec-9-enoyl, n-C16:1) + Phosphate | cytosol | 3.1.3.27 | WP_007512972.1 or WP_015446943.1 | -
PSSA161: Phosphatidylserine syntase (n-C16:1) | CDP-1,2-dihexadec-9-enoylglycerol + L-Serine => CMP + H+ + Phosphatidylserine (dihexadec-9-enoyl, n-C16:1) | cytosol | 2.7.8.8 | WP_015446982.1 or WP_015448924.1 | -
PSD161: Phosphatidylserine decarboxylase (n-C16:1) | H+ + Phosphatidylserine (dihexadec-9-enoyl, n-C16:1) => CO2 + Phosphatidylethanolamine (dihexadec-9enoyl, n-C16:1) | cytosol | 4.1.1.65 | WP_015447318.1 or LRK52_RS13465 [WP_015448558_1] | -
PAPA161: Phosphatidate phosphatase (n-C16:1) | H2O + 1,2-dihexadec-9-enoyl-sn-glycerol 3-phosphate => 1,2-Diacyl-sn-glycerol (dihexadec-9-enoyl, n-C16:1) + Phosphate | cytosol | - | WP_007512972.1 | -
DAGK161: Diacylglycerol kinase (n-C16:1) | 1,2-Diacyl-sn-glycerol (dihexadec-9-enoyl, n-C16:1) + ATP => ADP + H+ + 1,2-dihexadec-9-enoyl-sn-glycerol 3-phosphate | cytosol | - | WP_007506988.1 | -
G3PAT180: Glycerol-3-phosphate acyltransferase (C18:0) | Glycerol 3-phosphate + Octadecanoyl-ACP (n-C18:0ACP) => 1-octadecanoyl-sn-glycerol 3-phosphate + Acyl carrier protein | cytosol | 2.3.1.15 | WP_015448909.1 | -
AGPAT180: 1-octadecanoyl-sn-glycerol 3-phosphate O-acyltransferase (n-C18:0) | 1-octadecanoyl-sn-glycerol 3-phosphate + Octadecanoyl-ACP (n-C18:0ACP) => Acyl carrier protein + 1,2-dioctadecanoyl-sn-glycerol 3-phosphate | cytosol | 2.3.1.51 | WP_007512119.1 or WP_015446367.1 | -
DASYN180: CDP-diacylglycerol synthetase (n-C18:0) | CTP + H+ + 1,2-dioctadecanoyl-sn-glycerol 3-phosphate => CDP-1,2-dioctadecanoylglycerol + Diphosphate | cytosol | 2.7.7.41 | WP_015447105.1 | -
PGSA180: Phosphatidylglycerol synthase (n-C18:0) | CDP-1,2-dioctadecanoylglycerol + Glycerol 3-phosphate => CMP + H+ + Phosphatidylglycerophosphate (dioctadecanoyl, n-C18:0) | cytosol | 2.7.8.5 | pgsA [WP_007508567_1] | -
PGPP180: Phosphatidylglycerol phosphate phosphatase (n-C18:0) | H2O + Phosphatidylglycerophosphate (dioctadecanoyl, n-C18:0) => Phosphatidylglycerol (dioctadecanoyl, n-C18:0) + Phosphate | cytosol | 3.1.3.27 | WP_007512972.1 or WP_015446943.1 | -
PSSA180: Phosphatidylserine syntase (n-C18:0) | CDP-1,2-dioctadecanoylglycerol + L-Serine => CMP + H+ + Phosphatidylserine (dioctadecanoyl, n-C18:0) | cytosol | 2.7.8.8 | WP_015446982.1 or WP_015448924.1 | -
PSD180: Phosphatidylserine decarboxylase (n-C18:0) | H+ + Phosphatidylserine (dioctadecanoyl, n-C18:0) => CO2 + Phosphatidylethanolamine (dioctadecanoyl, n-C18:0) | cytosol | 4.1.1.65 | WP_015447318.1 or LRK52_RS13465 [WP_015448558_1] | -
PAPA180: Phosphatidate phosphatase (n-C18:0) | H2O + 1,2-dioctadecanoyl-sn-glycerol 3-phosphate => 1,2-Diacyl-sn-glycerol (dioctadecanoyl, n-C18:0) + Phosphate | cytosol | - | WP_007512972.1 | -
DAGK180: Diacylglycerol kinase (n-C18:0) | 1,2-Diacyl-sn-glycerol (dioctadecanoyl, n-C18:0) + ATP => ADP + H+ + 1,2-dioctadecanoyl-sn-glycerol 3-phosphate | cytosol | - | WP_007506988.1 | -
G3PAT181: Glycerol-3-phosphate acyltransferase (C18:1) | Glycerol 3-phosphate + Cis-octadec-11-enoyl-[acyl-carrier protein] (n-C18:1) => 1-octadec-11-enoyl-sn-glycerol 3-phosphate + Acyl carrier protein | cytosol | 2.3.1.15 | WP_015448909.1 | -
AGPAT181: 1-octadec-7-enoyl-sn-glycerol 3-phosphate O-acyltransferase (n-C18:1) | 1-octadec-11-enoyl-sn-glycerol 3-phosphate + Cis-octadec-11-enoyl-[acyl-carrier protein] (n-C18:1) => Acyl carrier protein + 1,2-dioctadec-11-enoyl-sn-glycerol 3-phosphate | cytosol | 2.3.1.51 | WP_007512119.1 or WP_015446367.1 | -
DASYN181: CDP-diacylglycerol synthetase (n-C18:1) | CTP + H+ + 1,2-dioctadec-11-enoyl-sn-glycerol 3-phosphate => CDP-1,2-dioctadec-11-enoylglycerol + Diphosphate | cytosol | 2.7.7.41 | WP_015447105.1 | -
PGSA181: Phosphatidylglycerol synthase (n-C18:1) | CDP-1,2-dioctadec-11-enoylglycerol + Glycerol 3-phosphate => CMP + H+ + Phosphatidylglycerophosphate (dioctadec-11-enoyl, n-C18:1) | cytosol | 2.7.8.5 | pgsA [WP_007508567_1] | -
PGPP181: Phosphatidylglycerol phosphate phosphatase (n-C18:1) | H2O + Phosphatidylglycerophosphate (dioctadec-11-enoyl, n-C18:1) => Phosphatidylglycerol (dioctadec-11-enoyl, n-C18:1) + Phosphate | cytosol | 3.1.3.27 | WP_007512972.1 or WP_015446943.1 | -
PSSA181: Phosphatidylserine syntase (n-C18:1) | CDP-1,2-dioctadec-11-enoylglycerol + L-Serine => CMP + H+ + Phosphatidylserine (dioctadec-11-enoyl, n-C18:1) | cytosol | 2.7.8.8 | WP_015446982.1 or WP_015448924.1 | -
PSD181: Phosphatidylserine decarboxylase (n-C18:1) | H+ + Phosphatidylserine (dioctadec-11-enoyl, n-C18:1) => CO2 + Phosphatidylethanolamine (dioctadec-11-enoyl, n-C18:1) | cytosol | 4.1.1.65 | WP_015447318.1 or LRK52_RS13465 [WP_015448558_1] | -
PAPA181: Phosphatidate phosphatase (n-C18:1) | H2O + 1,2-dioctadec-11-enoyl-sn-glycerol 3-phosphate => 1,2-Diacyl-sn-glycerol (dioctadec-11-enoyl, n-C18:1) + Phosphate | cytosol | - | WP_007512972.1 | -
DAGK181: Diacylglycerol kinase (n-C18:1) | 1,2-Diacyl-sn-glycerol (dioctadec-11-enoyl, n-C18:1) + ATP => ADP + H+ + 1,2-dioctadec-11-enoyl-sn-glycerol 3-phosphate | cytosol | - | WP_007506988.1 | -
G3PD1: Glycerol-3-phosphate dehydrogenase (NAD) | Glycerol 3-phosphate + NAD+ <=> Dihydroxyacetone phosphate + H+ + NADH | cytosol | 1.1.1.94 | WP_015448165.1 or WP_015448896.1 | -
G3PD2_1: Glycerol-3-phosphate dehydrogenase (NADP) | Dihydroxyacetone phosphate + H+ + NADPH => Glycerol 3-phosphate + NADP+ | cytosol | 1.1.1.94 | WP_015448896.1 | -
G3PD4: Glycerol 3 phosphate dehydrogenase  menaquinone 7 | Glycerol 3-phosphate + Menaquinone 7 => Dihydroxyacetone phosphate + Menaquinol 7 | cytosol | - | WP_015448165.1 | -
2AGPEAT160: 2-acyl-glycerophospho-ethanolamine acyltransferase (n-C16:0) | 2-Acyl-sn-glycero-3-phosphoethanolamine (n-C16:0) + ATP + Hexadecanoate (n-C16:0) => AMP + Phosphatidylethanolamine (dihexadecanoyl, n-C16:0) + Diphosphate | cytosol | 2.3.1.40 | WP_015449121.1 | -
2AGPGAT160: 2-acyl-glycerophospho-glycerol acyltransferase (n-C16:0) | 2-Acyl-sn-glycero-3-phosphoglycerol (n-C16:0) + ATP + Hexadecanoate (n-C16:0) => AMP + Phosphatidylglycerol (dihexadecanoyl, n-C16:0) + Diphosphate | cytosol | - | WP_015449121.1 | -
LPLIPAL2E180: Lysophospholipase L2 (2-acylglycerophosphoethanolamine, n-C18:0) | 2-Acyl-sn-glycero-3-phosphoethanolamine (n-C18:0) + H2O => Sn-Glycero-3-phosphoethanolamine + H+ + Octadecanoate (n-C18:0) | cytosol | 3.1.1.5 | WP_007508779.1 | -
2AGPEAT180: 2-acyl-glycerophospho-ethanolamine acyltransferase (n-C18:0) | 2-Acyl-sn-glycero-3-phosphoethanolamine (n-C18:0) + ATP + Octadecanoate (n-C18:0) => AMP + Phosphatidylethanolamine (dioctadecanoyl, n-C18:0) + Diphosphate | cytosol | 2.3.1.40 | WP_015449121.1 | -
2AGPGAT180: 2-acyl-glycerophospho-glycerol acyltransferase (n-C18:0) | 2-Acyl-sn-glycero-3-phosphoglycerol (n-C18:0) + ATP + Octadecanoate (n-C18:0) => AMP + Phosphatidylglycerol (dioctadecanoyl, n-C18:0) + Diphosphate | cytosol | - | WP_015449121.1 | -
PGPP120pp: Phosphatidylglycerol phosphate phosphatase (periplasm, n-C14:0) | H2O + Phosphatidylglycerophosphate (didodecanoyl, n-C12:0) => Phosphatidylglycerol (didodecanoyl, n-C12:0) + Phosphate | periplasm | 3.1.3.27 | WP_007512972.1 or WP_015446943.1 | -
CLPNS120pp: Cardiolipin synthase (periplasmic, n-C12:0) | 2 Phosphatidylglycerol (didodecanoyl, n-C12:0) <=> Cardiolipin (tetradodecanoyl, n-C12:0) + Glycerol | periplasm | - | WP_007511648.1 or WP_015447964.1 or WP_015448183.1 | -